Organism: Pseudomassariella vexata. Proteins placed by automatic annotation (unreviewed entries).

Sub-pathway: betaine aldehyde from choline (monooxygenase route)
Step 1 of 1: choline monooxygenase (EC 1.14.15.7). Genes: BCR38DRAFT_467086 (A0A1Y2DT76)
  choline + 2 reduced [2Fe-2S]-[ferredoxin] + O2 + 2 H(+) = betaine aldehyde hydrate + 2 oxidized [2Fe-2S]-[ferredoxin] + H2O [RHEA:17769]

Pathway: betaine biosynthesis via choline pathway (amine and polyamine biosynthesis) in Pseudomassariella vexata.
